hemoglobin D disease
Mus musculus, Rat Genome Database disease ontology annotations

Identifier: DOID:5378
Synonyms: Hb-D disease
Parent terms: is a hemoglobinopathy
Evidence codes: ISO sequence orthology

Genes annotated directly (1):
- Hbb-b1 (hemoglobin, beta adult major chain): ISO from ClinVar PMID:25741868
